AGORA2 Alistipes onderdonkii ERR1022461: Transport, periplasmatic
Organism: Alistipes onderdonkii ERR1022461
178 reactions.

1. meso-2,6-Diaminoheptanedioate diffusion extracellular to periplasm
   meso-2,6-Diaminoheptanedioate [extracellular space] ⇌ meso-2,6-Diaminoheptanedioate [periplasm]

2. M-diaminopimelic acid ABC transport, periplasmatic
   meso-2,6-Diaminoheptanedioate [periplasm] + ATP [cytosol] + Water [cytosol] → meso-2,6-Diaminoheptanedioate [cytosol] + ADP [cytosol] + proton [cytosol] + hydrogenphosphate [cytosol]

3. 2-Oxobutanoate diffusion extracellular to periplasm
   2-Oxobutanoate [extracellular space] ⇌ 2-Oxobutanoate [periplasm]

4. 2-Oxobutanoate transport via proton symport, reversible, periplasmatic
   2-Oxobutanoate [periplasm] + proton [periplasm] ⇌ 2-Oxobutanoate [cytosol] + proton [cytosol]

5. 4-Aminobutanoate diffusion extracellular to periplasm
   4-Aminobutanoate [extracellular space] ⇌ 4-Aminobutanoate [periplasm]

6. 4-aminobutyrate/glutamate antiport, periplasmatic
   4-Aminobutanoate [cytosol] + L-glutamate [periplasm] ⇌ 4-Aminobutanoate [periplasm] + L-glutamate [cytosol]

7. L-glutamate transport via proton symport, reversible, periplasmatic
   L-glutamate [periplasm] + proton [periplasm] ⇌ L-glutamate [cytosol] + proton [cytosol]

8. N-acetyl-D-glucosamine diffusion extracellular to periplasm
   N-acetyl-D-glucosamine [extracellular space] ⇌ N-acetyl-D-glucosamine [periplasm]

9. N-Acetyl-D-glucosamine transport via PEP:Pyr PTS, periplasmatic
   N-acetyl-D-glucosamine [periplasm] + Phosphoenolpyruvate [cytosol] → N-acetyl-D-glucosamine 6-phosphate(2-) [cytosol] + Pyruvate [cytosol]

10. acetate diffusion extracellular to periplasm
   Acetate [extracellular space] ⇌ Acetate [periplasm]

11. acetate transporter, periplasmatic
   Acetate [periplasm] ⇌ Acetate [cytosol]

12. Adenosine diffusion extracellular to periplasm
   Adenosine [extracellular space] ⇌ Adenosine [periplasm]

13. Adenosine Transport Cnt3, periplasmatic
   Adenosine [periplasm] + proton [periplasm] ⇌ Adenosine [cytosol] + proton [cytosol]

14. Adenosylcobalamin diffusion extracellular to periplasm
   Adenosylcobalamin [extracellular space] ⇌ Adenosylcobalamin [periplasm]

15. Adenosylcobalamin transport via ABC system, periplasmatic
   Adenosylcobalamin [periplasm] + ATP [cytosol] + Water [cytosol] → Adenosylcobalamin [cytosol] + ADP [cytosol] + proton [cytosol] + hydrogenphosphate [cytosol]

16. 2-Oxoglutarate diffusion extracellular to periplasm
   2-Oxoglutarate [extracellular space] ⇌ 2-Oxoglutarate [periplasm]

17. 2-oxoglutarate reversible transport via symport, periplasmatic
   2-Oxoglutarate [periplasm] + proton [periplasm] ⇌ 2-Oxoglutarate [cytosol] + proton [cytosol]

18. Arabinotriose diffusion extracellular to periplasm
   Arabinotriose [extracellular space] ⇌ Arabinotriose [periplasm]

19. L-arabinose diffusion extracellular to periplasm
   L-arabinose [extracellular space] ⇌ L-arabinose [periplasm]

20. Arbutin diffusion extracellular to periplasm
   Arbutin [extracellular space] ⇌ Arbutin [periplasm]

21. arbutin transport via PEP:Pyr PTS, periplasmatic
   Arbutin [periplasm] + Phosphoenolpyruvate [cytosol] → Arbutin 6-phosphate [cytosol] + Pyruvate [cytosol]

22. L-arginine diffusion extracellular to periplasm
   L-arginine [extracellular space] ⇌ L-arginine [periplasm]

23. L-arginine transport via ABC system, periplasmatic, EC 3.6.3.21
   L-arginine [periplasm] + ATP [cytosol] + Water [cytosol] → ADP [cytosol] + L-arginine [cytosol] + proton [cytosol] + hydrogenphosphate [cytosol]

24. calcium(2+) diffusion extracellular to periplasm, EC 3.6.3.8
   calcium(2+) [extracellular space] ⇌ calcium(2+) [periplasm]

25. Calcium transport via proton antiport, irreversible, periplasmatic
   calcium(2+) [periplasm] + proton [cytosol] → calcium(2+) [cytosol] + proton [periplasm]

26. Cob(I)alamin diffusion extracellular to periplasm
   Cob(I)alamin [extracellular space] ⇌ Cob(I)alamin [periplasm]

27. Cob(1)alamin transport via ABC system, periplasmatic, EC 3.6.3.33
   ATP [cytosol] + Cob(I)alamin [periplasm] + Water [cytosol] → ADP [cytosol] + Cob(I)alamin [cytosol] + proton [cytosol] + hydrogenphosphate [cytosol]

28. Cob(II)alamin diffusion extracellular to periplasm
   Cob(II)alamin [extracellular space] ⇌ Cob(II)alamin [periplasm]

29. Cob(II)alamin transport via ABC system, periplasmatic
   ATP [cytosol] + Cob(II)alamin [periplasm] + Water [cytosol] → ADP [cytosol] + Cob(II)alamin [cytosol] + proton [cytosol] + hydrogenphosphate [cytosol]

30. Cadmium diffusion extracellular to periplasm
   Cadmium [extracellular space] ⇌ Cadmium [periplasm]

31. cadmium transport out via antiport, reversible, periplasmatic
   Cadmium [cytosol] + proton [periplasm] + potassium [periplasm] ⇌ Cadmium [periplasm] + proton [cytosol] + potassium [cytosol]

32. potassium transport via uniport reversible (facilitated diffusion), periplasmatic
   potassium [periplasm] ⇌ potassium [cytosol]

33. potassium proton antiporter irreversible, periplasmatic
   proton [periplasm] + potassium [cytosol] → proton [cytosol] + potassium [periplasm]

34. potassium diffusion extracellular to periplasm
   potassium [extracellular space] ⇌ potassium [periplasm]

35. ZN2t4, periplasmatic
   proton [periplasm] + potassium [periplasm] + Zinc [cytosol] ⇌ proton [cytosol] + potassium [cytosol] + Zinc [periplasm]

36. Zinc diffusion extracellular to periplasm
   Zinc [extracellular space] ⇌ Zinc [periplasm]

37. zinc transport via ABC system, periplasmatic, EC 3.6.3.5
   ATP [cytosol] + Water [cytosol] + Zinc [periplasm] → ADP [cytosol] + proton [cytosol] + hydrogenphosphate [cytosol] + Zinc [cytosol]

38. Citrate diffusion extracellular to periplasm
   Citrate [extracellular space] ⇌ Citrate [periplasm]

39. iron (III) dicitrate transport via ABC system, periplasmatic
   ATP [cytosol] + 2 Citrate [periplasm] + Fe3+ [periplasm] + Water [cytosol] → ADP [cytosol] + 2 Citrate [cytosol] + Fe3+ [cytosol] + proton [cytosol] + hydrogenphosphate [cytosol]

40. Chloride diffusion extracellular to periplasm
   Chloride [extracellular space] ⇌ Chloride [periplasm]

41. Major Facilitator(MFS) TCDB:2.A.1.14.6, periplasmatic
   Chloride [periplasm] ⇌ Chloride [cytosol]

42. carbon dioxide diffusion extracellular to periplasm
   Carbon dioxide [extracellular space] ⇌ Carbon dioxide [periplasm]

43. CO2 Transporter via Diffusion, periplasmatic
   Carbon dioxide [periplasm] ⇌ Carbon dioxide [cytosol]

44. Co2+ diffusion extracellular to periplasm
   Co2+ [extracellular space] ⇌ Co2+ [periplasm]

45. cobalt transport in/out via permease (no H+), periplasmatic
   Co2+ [cytosol] ⇌ Co2+ [periplasm]

46. chromate transport out via proton antiport, periplasmatic
   chromate [cytosol] + proton [periplasm] ⇌ chromate [periplasm] + proton [cytosol]

47. chromate diffusion extracellular to periplasm
   chromate [extracellular space] ⇌ chromate [periplasm]

48. Cu2+ diffusion extracellular to periplasm
   Cu2+ [extracellular space] ⇌ Cu2+ [periplasm]

49. Copper transport via ABC system, periplasmatic
   ATP [cytosol] + Cu2+ [periplasm] + Water [cytosol] → ADP [cytosol] + Cu2+ [cytosol] + proton [cytosol] + hydrogenphosphate [cytosol]

50. L-cysteine diffusion extracellular to periplasm
   L-cysteine [extracellular space] ⇌ L-cysteine [periplasm]

51. L-cysteine transport via ABC system, periplasmatic, EC 3.6.3.21
   ATP [cytosol] + L-cysteine [periplasm] + Water [cytosol] → ADP [cytosol] + L-cysteine [cytosol] + proton [cytosol] + hydrogenphosphate [cytosol]

52. Cytidine diffusion extracellular to periplasm
   Cytidine [extracellular space] ⇌ Cytidine [periplasm]

53. Cytidine Transport in via Proton Symport, Reversible, periplasmatic
   Cytidine [periplasm] + proton [periplasm] ⇌ Cytidine [cytosol] + proton [cytosol]

54. 2-deoxyadenosine diffusion extracellular to periplasm
   2-deoxyadenosine [extracellular space] ⇌ 2-deoxyadenosine [periplasm]

55. deoxyadenosine transport in via proton symport reversible, periplasmatic
   2-deoxyadenosine [periplasm] + proton [periplasm] ⇌ 2-deoxyadenosine [cytosol] + proton [cytosol]

56. Deoxycytidine diffusion extracellular to periplasm
   Deoxycytidine [extracellular space] ⇌ Deoxycytidine [periplasm]

57. deoxycytidine transport in via proton symport reversible, periplasmatic
   Deoxycytidine [periplasm] + proton [periplasm] ⇌ Deoxycytidine [cytosol] + proton [cytosol]

58. Deoxyguanosine diffusion extracellular to periplasm
   Deoxyguanosine [extracellular space] ⇌ Deoxyguanosine [periplasm]

59. deoxyguanosine transport in via proton symport, periplasmatic
   Deoxyguanosine [periplasm] + proton [periplasm] → Deoxyguanosine [cytosol] + proton [cytosol]

60. Deoxyinosine diffusion extracellular to periplasm
   Deoxyinosine [extracellular space] ⇌ Deoxyinosine [periplasm]

61. deoxyinosine transport in via proton symport, periplasmatic
   Deoxyinosine [periplasm] + proton [periplasm] → Deoxyinosine [cytosol] + proton [cytosol]

62. Deoxyuridine diffusion extracellular to periplasm
   Deoxyuridine [extracellular space] ⇌ Deoxyuridine [periplasm]

63. deoxyuridine transport in via proton symport, periplasmatic
   Deoxyuridine [periplasm] + proton [periplasm] → Deoxyuridine [cytosol] + proton [cytosol]

64. Fe2+ diffusion extracellular to periplasm
   Fe2+ [extracellular space] ⇌ Fe2+ [periplasm]

65. iron (II) transport via ABC system, periplasmatic
   ATP [cytosol] + Fe2+ [periplasm] + Water [cytosol] → ADP [cytosol] + Fe2+ [cytosol] + proton [cytosol] + hydrogenphosphate [cytosol]

66. Fe3+ diffusion extracellular to periplasm
   Fe3+ [extracellular space] ⇌ Fe3+ [periplasm]

67. iron (III) transport via ABC system, periplasmatic, EC 3.6.3.30
   ATP [cytosol] + Fe3+ [periplasm] + Water [cytosol] → ADP [cytosol] + Fe3+ [cytosol] + proton [cytosol] + hydrogenphosphate [cytosol]

68. Folate diffusion extracellular to periplasm
   Folate [extracellular space] ⇌ Folate [periplasm]

69. FOLt, periplasmatic
   Folate [periplasm] + proton [periplasm] ⇌ Folate [cytosol] + proton [cytosol]

70. Formate diffusion extracellular to periplasm
   Formate [extracellular space] ⇌ Formate [periplasm]

71. formate transport in via proton symport, periplasmatic
   Formate [periplasm] + proton [periplasm] ⇌ Formate [cytosol] + proton [cytosol]

72. D-Fructose diffusion extracellular to periplasm
   D-Fructose [extracellular space] ⇌ D-Fructose [periplasm]

73. D-fructose transport via PEP:Pyr PTS, periplasmatic
   D-Fructose [periplasm] + Phosphoenolpyruvate [cytosol] → D-Fructose 1-phosphate [cytosol] + Pyruvate [cytosol]

74. Fumarate diffusion extracellular to periplasm
   Fumarate [extracellular space] ⇌ Fumarate [periplasm]

75. fumarate irreversible transport via symport, periplasmatic
   Fumarate [periplasm] + proton [periplasm] → Fumarate [cytosol] + proton [cytosol]

76. galactitol diffusion extracellular to periplasm
   galactitol [extracellular space] ⇌ galactitol [periplasm]

77. Galactitol transport via PEP:Pyr PTS, periplasmatic
   galactitol [periplasm] + Phosphoenolpyruvate [cytosol] → Galactitol 1-phosphate [cytosol] + Pyruvate [cytosol]

78. galacturonate transport in via proton symport, periplasmatic
   D-Galacturonate [cytosol] + proton [cytosol] ⇌ D-Galacturonate [periplasm] + proton [periplasm]

79. D-Galacturonate diffusion extracellular to periplasm
   D-Galacturonate [extracellular space] ⇌ D-Galacturonate [periplasm]

80. D-Glucosamine diffusion extracellular to periplasm
   D-Glucosamine [extracellular space] ⇌ D-Glucosamine [periplasm]

81. D-glucosamine transport via PEP:Pyr PTS, periplasmatic
   D-Glucosamine [periplasm] + Phosphoenolpyruvate [cytosol] → D-Glucosamine 6-phosphate [cytosol] + Pyruvate [cytosol]

82. D-glucuronate diffusion extracellular to periplasm
   D-glucuronate [extracellular space] ⇌ D-glucuronate [periplasm]

83. glucuronate transport in via proton symport, periplasmatic
   D-glucuronate [periplasm] + proton [periplasm] ⇌ D-glucuronate [cytosol] + proton [cytosol]

84. D-glucose diffusion extracellular to periplasm
   D-glucose [extracellular space] ⇌ D-glucose [periplasm]

85. D-glucose transport via PEP:Pyr PTS, periplasmatic
   D-glucose [periplasm] + Phosphoenolpyruvate [cytosol] → D-Glucose 6-phosphate [cytosol] + Pyruvate [cytosol]

86. L-glutamate diffusion extracellular to periplasm
   L-glutamate [extracellular space] ⇌ L-glutamate [periplasm]

87. Major Facilitator (Mfs) Tcdb:2.A.18.6.3, periplasmatic
   L-glutamate [periplasm] + Sodium [periplasm] → L-glutamate [cytosol] + Sodium [cytosol]

88. Glycerol 3-phosphate diffusion extracellular to periplasm
   Glycerol 3-phosphate [extracellular space] ⇌ Glycerol 3-phosphate [periplasm]

89. glycerol-3-phosphate transport in via proton symport, periplasmatic
   Glycerol 3-phosphate [periplasm] + proton [periplasm] ⇌ Glycerol 3-phosphate [cytosol] + proton [cytosol]

90. Glycerol diffusion extracellular to periplasm
   Glycerol [extracellular space] ⇌ Glycerol [periplasm]

91. Glycerol Transport via Channel, periplasmatic
   Glycerol [cytosol] ⇌ Glycerol [periplasm]

92. Guanosine diffusion extracellular to periplasm
   Guanosine [extracellular space] ⇌ Guanosine [periplasm]

93. Guanosine Transport in via Proton Symport Reversible, periplasmatic
   Guanosine [periplasm] + proton [periplasm] ⇌ Guanosine [cytosol] + proton [cytosol]

94. Oxidized glutathione diffusion extracellular to periplasm
   Oxidized glutathione [extracellular space] ⇌ Oxidized glutathione [periplasm]

95. oxidized glutathione irreversible uniport, periplasmatic
   Oxidized glutathione [periplasm] → Oxidized glutathione [cytosol]

96. Water diffusion extracellular to periplasm
   Water [extracellular space] ⇌ Water [periplasm]

97. H2O Transport via Diffusion, periplasmatic
   Water [periplasm] ⇌ Water [cytosol]

98. proton diffusion extracellular to periplasm
   proton [extracellular space] ⇌ proton [periplasm]

99. Indole diffusion extracellular to periplasm
   Indole [extracellular space] ⇌ Indole [periplasm]

100. Indole transport via proton symport, reversible, periplasmatic
   proton [periplasm] + Indole [periplasm] ⇌ proton [cytosol] + Indole [cytosol]

101. Inosine diffusion extracellular to periplasm
   Inosine [extracellular space] ⇌ Inosine [periplasm]

102. Inosine Transport in via Proton Symport, Reversible, periplasmatic
   proton [periplasm] + Inosine [periplasm] ⇌ proton [cytosol] + Inosine [cytosol]

103. D-lactate diffusion extracellular to periplasm
   D-lactate [extracellular space] ⇌ D-lactate [periplasm]

104. D-Lactate Transport via Proton Symport, periplasmatic
   proton [periplasm] + D-lactate [periplasm] ⇌ proton [cytosol] + D-lactate [cytosol]

105. L-leucine diffusion extracellular to periplasm
   L-leucine [extracellular space] ⇌ L-leucine [periplasm]

106. L-leucine reversible transport via proton symport, periplasmatic
   proton [periplasm] + L-leucine [periplasm] ⇌ proton [cytosol] + L-leucine [cytosol]

107. Maltose diffusion extracellular to periplasm
   Maltose [extracellular space] ⇌ Maltose [periplasm]

108. maltose transport via PEP:Pyr PTS, periplasmatic
   Maltose [periplasm] + Phosphoenolpyruvate [cytosol] → Maltose 6-phosphate [cytosol] + Pyruvate [cytosol]

109. mannotriose (beta-1,4) diffusion extracellular to periplasm
   mannotriose (beta-1,4) [extracellular space] ⇌ mannotriose (beta-1,4) [periplasm]

110. mannotriose transport via ABC transporter, periplasmatic
   ATP [cytosol] + Water [cytosol] + mannotriose (beta-1,4) [periplasm] → ADP [cytosol] + proton [cytosol] + mannotriose (beta-1,4) [cytosol] + hydrogenphosphate [cytosol]

111. D-Mannose diffusion extracellular to periplasm
   D-Mannose [extracellular space] ⇌ D-Mannose [periplasm]

112. mannose transport via ABC transporter, periplasmatic
   ATP [cytosol] + Water [cytosol] + D-Mannose [periplasm] → ADP [cytosol] + proton [cytosol] + D-Mannose [cytosol] + hydrogenphosphate [cytosol]

113. D-mannose transport via PEP:Pyr PTS, periplasmatic
   D-Mannose [periplasm] + Phosphoenolpyruvate [cytosol] → D-Mannose 6-phosphate [cytosol] + Pyruvate [cytosol]

114. magnesium diffusion extracellular to periplasm
   magnesium [extracellular space] ⇌ magnesium [periplasm]

115. magnesium transport via ABC system, periplasmatic
   ATP [cytosol] + Water [cytosol] + magnesium [periplasm] → ADP [cytosol] + proton [cytosol] + magnesium [cytosol] + hydrogenphosphate [cytosol]

116. magnesium transport in/out via permease (no H+), periplasmatic
   magnesium [cytosol] ⇌ magnesium [periplasm]

117. Mn2+ diffusion extracellular to periplasm
   Mn2+ [extracellular space] ⇌ Mn2+ [periplasm]

118. manganese transport in via proton symport, periplasmatic
   proton [periplasm] + Mn2+ [periplasm] → proton [cytosol] + Mn2+ [cytosol]

119. D-Mannitol diffusion extracellular to periplasm
   D-Mannitol [extracellular space] ⇌ D-Mannitol [periplasm]

120. mannitol transport via PEP:Pyr PTS, periplasmatic
   D-Mannitol [periplasm] + Phosphoenolpyruvate [cytosol] → D-Mannitol 1-phosphate [cytosol] + Pyruvate [cytosol]

121. Menaquinone 7 diffusion extracellular to periplasm
   Menaquinone 7 [extracellular space] ⇌ Menaquinone 7 [periplasm]

122. Menaquinone secretion (menaquinone 7), periplasmatic
   Menaquinone 7 [periplasm] → Menaquinone 7 [cytosol]

123. Sodium diffusion extracellular to periplasm
   Sodium [extracellular space] ⇌ Sodium [periplasm]

124. Nicotinic acid transport by proton symport reversible, periplasmatic
   proton [cytosol] + Nicotinate [cytosol] ⇌ proton [periplasm] + Nicotinate [periplasm]

125. Nicotinate diffusion extracellular to periplasm
   Nicotinate [extracellular space] ⇌ Nicotinate [periplasm]

126. Sodium Proton Antiporter (H:Na Is 1:1), periplasmatic
   proton [periplasm] + Sodium [cytosol] ⇌ proton [cytosol] + Sodium [periplasm]

127. Transport of Ammonium ion, periplasmatic
   Ammonium [periplasm] ⇌ Ammonium [cytosol]

128. Ammonium diffusion extracellular to periplasm
   Ammonium [extracellular space] ⇌ Ammonium [periplasm]

129. O2 transport in via diffusion, periplasmatic
   O2 [periplasm] → O2 [cytosol]

130. O2 diffusion extracellular to periplasm
   O2 [extracellular space] ⇌ O2 [periplasm]

131. octadecanoate (n-C18:0) diffusion extracellular to periplasm
   octadecanoate (n-C18:0) [extracellular space] ⇌ octadecanoate (n-C18:0) [periplasm]

132. Octadecanoate transport via proton symport, periplasmatic
   proton [periplasm] + octadecanoate (n-C18:0) [periplasm] → proton [cytosol] + octadecanoate (n-C18:0) [cytosol]

133. Protoheme diffusion extracellular to periplasm
   Protoheme [extracellular space] ⇌ Protoheme [periplasm]

134. Heme transport via ABC system, periplasmatic
   ATP [cytosol] + Water [cytosol] + Protoheme [periplasm] → ADP [cytosol] + proton [cytosol] + Protoheme [cytosol] + hydrogenphosphate [cytosol]

135. Transport of Orthophosphate, periplasmatic
   proton [periplasm] + hydrogenphosphate [periplasm] ⇌ proton [cytosol] + hydrogenphosphate [cytosol]

136. hydrogenphosphate diffusion extracellular to periplasm
   hydrogenphosphate [extracellular space] ⇌ hydrogenphosphate [periplasm]

137. Diphosphate export via proton symport, periplasmatic
   proton [cytosol] + Diphosphate [cytosol] → proton [periplasm] + Diphosphate [periplasm]

138. Diphosphate diffusion extracellular to periplasm
   Diphosphate [extracellular space] ⇌ Diphosphate [periplasm]

139. Putrescine diffusion extracellular to periplasm
   Putrescine [extracellular space] ⇌ Putrescine [periplasm]

140. Putrescine-ABC transport, periplasmatic, EC 3.6.3.31
   ATP [cytosol] + Water [cytosol] + Putrescine [periplasm] → ADP [cytosol] + proton [cytosol] + hydrogenphosphate [cytosol] + Putrescine [cytosol]

141. Raffinose diffusion extracellular to periplasm
   Raffinose [extracellular space] ⇌ Raffinose [periplasm]

142. raffinose transport via ABC system (import), periplasmatic
   ATP [cytosol] + Water [cytosol] + Raffinose [periplasm] → ADP [cytosol] + proton [cytosol] + hydrogenphosphate [cytosol] + Raffinose [cytosol]

143. Riboflavin diffusion extracellular to periplasm
   Riboflavin [extracellular space] ⇌ Riboflavin [periplasm]

144. riboflavin transport in via proton symport reversible, periplasmatic
   proton [periplasm] + Riboflavin [periplasm] ⇌ proton [cytosol] + Riboflavin [cytosol]

145. L-Rhamnose diffusion extracellular to periplasm
   L-Rhamnose [extracellular space] ⇌ L-Rhamnose [periplasm]

146. L-rhamnose transport via proton symport, periplasmatic
   proton [periplasm] + L-Rhamnose [periplasm] ⇌ proton [cytosol] + L-Rhamnose [cytosol]

147. Salicin diffusion extracellular to periplasm
   Salicin [extracellular space] ⇌ Salicin [periplasm]

148. salicin transport via PEP:Pyr PTS, periplasmatic
   Phosphoenolpyruvate [cytosol] + Salicin [periplasm] → Pyruvate [cytosol] + Salicin 6-phosphate [cytosol]

149. D-glucitol diffusion extracellular to periplasm
   D-glucitol [extracellular space] ⇌ D-glucitol [periplasm]

150. D sorbitol transport via PEPPyr PTS, periplasmatic
   Phosphoenolpyruvate [cytosol] + D-glucitol [periplasm] → Pyruvate [cytosol] + D-Sorbitol 6-phosphate [cytosol]

151. L-serine diffusion extracellular to periplasm
   L-serine [extracellular space] ⇌ L-serine [periplasm]

152. L-serine reversible transport via proton symport, periplasmatic
   proton [periplasm] + L-serine [periplasm] ⇌ proton [cytosol] + L-serine [cytosol]

153. Siroheme diffusion extracellular to periplasm
   Siroheme [extracellular space] ⇌ Siroheme [periplasm]

154. Siroheme transport via ABC system, periplasmatic
   ATP [cytosol] + Water [cytosol] + Siroheme [periplasm] → ADP [cytosol] + proton [cytosol] + hydrogenphosphate [cytosol] + Siroheme [cytosol]

155. sulfate diffusion extracellular to periplasm
   sulfate [extracellular space] ⇌ sulfate [periplasm]

156. sulfate transport in via proton symport, periplasmatic
   proton [periplasm] + sulfate [periplasm] ⇌ proton [cytosol] + sulfate [cytosol]

157. Spermidine diffusion extracellular to periplasm
   Spermidine [extracellular space] ⇌ Spermidine [periplasm]

158. spermidine transport via ABC system, periplasmatic, EC 3.6.3.31
   ATP [cytosol] + Water [cytosol] + Spermidine [periplasm] → ADP [cytosol] + proton [cytosol] + hydrogenphosphate [cytosol] + Spermidine [cytosol]

159. Stachyose diffusion extracellular to periplasm
   Stachyose [extracellular space] ⇌ Stachyose [periplasm]

160. stachyose transport via ABC system (import), periplasmatic
   ATP [cytosol] + Water [cytosol] + Stachyose [periplasm] → ADP [cytosol] + proton [cytosol] + hydrogenphosphate [cytosol] + Stachyose [cytosol]

161. Succinate diffusion extracellular to periplasm
   Succinate [extracellular space] ⇌ Succinate [periplasm]

162. succinate transport via proton symport, periplasmatic
   proton [periplasm] + Succinate [periplasm] ⇌ proton [cytosol] + Succinate [cytosol]

163. Sucrose diffusion extracellular to periplasm
   Sucrose [extracellular space] ⇌ Sucrose [periplasm]

164. sucrose transport via PEP:Pyr PTS, periplasmatic
   Phosphoenolpyruvate [cytosol] + Sucrose [periplasm] → Pyruvate [cytosol] + Sucrose 6-phosphate [cytosol]

165. Thiamin diffusion extracellular to periplasm
   Thiamin [extracellular space] ⇌ Thiamin [periplasm]

166. thiamine transport via ABC system, periplasmatic
   ATP [cytosol] + Water [cytosol] + Thiamin [periplasm] → ADP [cytosol] + proton [cytosol] + hydrogenphosphate [cytosol] + Thiamin [cytosol]

167. Thymidine diffusion extracellular to periplasm
   Thymidine [extracellular space] ⇌ Thymidine [periplasm]

168. Thymidine Transport in via Proton Symport Reversible, periplasmatic
   proton [periplasm] + Thymidine [periplasm] ⇌ proton [cytosol] + Thymidine [cytosol]

169. Trehalose diffusion extracellular to periplasm
   Trehalose [extracellular space] ⇌ Trehalose [periplasm]

170. trehalose transport via PEP:Pyr PTS, periplasmatic, EC 2.7.1.69
   Phosphoenolpyruvate [cytosol] + Trehalose [periplasm] → Pyruvate [cytosol] + alpha,alpha-Trehalose 6-phosphate [cytosol]

171. L-tryptophan diffusion extracellular to periplasm
   L-tryptophan [extracellular space] ⇌ L-tryptophan [periplasm]

172. L-tryptophan reversible transport via proton symport, periplasmatic
   proton [periplasm] + L-tryptophan [periplasm] ⇌ proton [cytosol] + L-tryptophan [cytosol]

173. tetradecanoate (n-C14:0) diffusion extracellular to periplasm
   tetradecanoate (n-C14:0) [extracellular space] ⇌ tetradecanoate (n-C14:0) [periplasm]

174. Tetradecanoate transport via proton symport, periplasmatic
   proton [periplasm] + tetradecanoate (n-C14:0) [periplasm] → proton [cytosol] + tetradecanoate (n-C14:0) [cytosol]

175. Uridine diffusion extracellular to periplasm
   Uridine [extracellular space] ⇌ Uridine [periplasm]

176. Uridine Transport in via Proton Symport Reversible, periplasmatic
   proton [periplasm] + Uridine [periplasm] ⇌ proton [cytosol] + Uridine [cytosol]

177. aldehydo-D-xylose diffusion extracellular to periplasm
   aldehydo-D-xylose [extracellular space] ⇌ aldehydo-D-xylose [periplasm]

178. D-Xylose Reversible Transport, periplasmatic
   aldehydo-D-xylose [periplasm] ⇌ aldehydo-D-xylose [cytosol]